Organism: Mus musculus

Inferred computationally, by protein orthology, from the curated human pathway; names of forms and residue numbers follow that pathway's proteins.

Steps, following the curated links (steps without a link are placed after those that make their inputs):

Step 1. RHOG GEFs activate RHOG
Inputs: RHOG:GDP [plasma membrane] + GTP [cytosol]
Outputs: RHOG:GTP [plasma membrane] + GDP [cytosol]
Catalyst: RHOG GEFs [cytosol], guanyl-nucleotide exchange factor activity
Where:
  RHOG:GDP = complex of GDP, RHOG
  RHOG:GTP = complex of RHOG, GTP
  RHOG GEFs = any of ITSN1, KALRN, MCF2, PREX1, TRIO, Vav1, VAV3, Arhgef16, Arhgef26, Arhgef5, MCF2L, VAV2
References, PMID: 11704860, 24659802, 12376551, 7476457, 23255595, 12221096, 20679435, 15133129, 19713215, 10523675, 28196833, 9822605, 12177196, 11864571, 25862245, 21621533, 10652265
Leads to: step 2, step 6, step 4

Step 2. RHOG GAPs stimulate RHOG GTPase activity
Inputs: RHOG:GTP [plasma membrane] + H2O [cytosol]
Outputs: RHOG:GDP [plasma membrane] + Pi [cytosol]
Catalyst: RHOG GAPs [cytosol], GTPase activator activity
Where:
  RHOG GAPs = any of Arhgap35, Arhgap1, Arhgap5, Arhgap21, Arhgap32, Arhgap39, Depdc1b, OPHN1, PIK3R1
References, PMID: 27481945, 17765681, 25721503, 25024229, 31871319, 16777452

Step 3. GDIs block activation of RHOG
Inputs: RHOG:GDP [plasma membrane] + ARHGDIA,ARHGDIB,ARHGDIG [cytosol]
Outputs: RHOG GDIs:RHOG:GDP [cytosol]
Where:
  ARHGDIA,ARHGDIB,ARHGDIG = any of Arhgdia, Arhgdib, Arhgdig
  RHOG GDIs:RHOG:GDP = complex of ARHGDIA,ARHGDIB,ARHGDIG, RHOG:GDP
References, PMID: 11967128, 19581409, 11689693, 8939998

Step 4. RHOG translocates to the ER membrane
Inputs: RHOG:GTP [plasma membrane]
Outputs: RHOG:GTP [endoplasmic reticulum membrane]
References, PMID: 11689693
Leads to: step 5

Step 5. RHOG binds effectors at the ER membrane
Inputs: RHOG endoplasmic reticulum effectors + RHOG:GTP
Outputs: RHOG:GTP:RHOG endoplasmic reticulum effectors
Location: endoplasmic reticulum membrane
Where:
  RHOG endoplasmic reticulum effectors = any of KTN1, ANKLE2, EMD, ESYT1, LBR, Rbm39(2-911), LETM1, LMAN1, NDUFA5, PGRMC2, STX5 (Stx5a), VAPB, VRK2, PalmC-YKT6
  PalmC-YKT6: with S-palmitoyl-L-cysteine at 194
  RHOG:GTP:RHOG endoplasmic reticulum effectors = complex of RHOG endoplasmic reticulum effectors, RHOG:GTP
References, PMID: 11689693, 31871319

Step 6. RHOG binds effectors at the plasma membrane
Inputs: RHOG:GTP [plasma membrane] + RHOG plasma membrane effectors [cytosol]
Outputs: RHOG:GTP:RHOG plasma membrane effectors [plasma membrane]
Where:
  RHOG plasma membrane effectors = any of DOCK1, DOCK2, DOCK3, DOCK4, IQGAP2 dimer, Map3k11, Plekhg3, PLD1, Arfgap3, CAV1, Cdc42, Cdc42ep1, CYFIP1, Depdc1b, DIAPH3, DOCK5, DSG2, ELMO2, EPHA2, ERBIN, Homologues of HSPE1, Itgb1, Garre1, Lamtor1, MCAM, MPP7, NDUFS3, PAK2 dimer, PAK4, RAB7A(1-207), SHMT2, STBD1, TFRC(1-760), VAMP3, VANGL1
  IQGAP2 dimer = complex of 2 IQGAP2
  DIAPH3 (as a complex) = complex of 2 DIAPH3
  Homologues of HSPE1 = any of HSPE1, Hspe1-rs1
  PAK2 dimer = complex of 2 PAK2
  RHOG:GTP:RHOG plasma membrane effectors = complex of RHOG:GTP, RHOG plasma membrane effectors
References, PMID: 20679435, 12376551, 16339170, 24659802, 31871319, 22734669, 17027967

Participating genes (74): Ankle2, Arfgap3, Arhgap1, Arhgap21, Arhgap32, Arhgap35, Arhgap39, Arhgap5, Arhgdia, Arhgdib, Arhgdig, Arhgef16, Arhgef26, Arhgef5, Cav1, Cdc42, Cdc42ep1, Cyfip1, Depdc1b, Diaph3, Dock1, Dock2, Dock3, Dock4, Dock5, Dsg2, Elmo2, Emd, Epha2, Erbin, Esyt1, Garre1, Hspe1, Hspe1-rs1, Iqgap2, Itgb1, Itsn1, Kalrn, Ktn1, Lamtor1, Lbr, Letm1, Lman1, Map3k11, Mcam, Mcf2, Mcf2l, Mpp7, Ndufa5, Ndufs3, Ophn1, Pak2, Pak4, Pgrmc2, Pik3r1, Pld1, Plekhg3, Prex1, Rab7, Rbm39, Rhog, Shmt2, Stbd1, Stx5a, Tfrc, Trio, Vamp3, Vangl1, Vapb, Vav1, Vav2, Vav3, Vrk2, Ykt6

Name of the pathway: RHOG GTPase cycle
Reactome R-MMU-9013408

Parent pathway: RHO GTPase cycle

References, PMID: 18075254, 9614181, 9285711, 32089990, 32377503, 1620121